L-serine biosynthesis in Pseudohaliea rubra DSM 19751

Class: Amino-acid biosynthesis. Proteins placed by automatic annotation (unreviewed entries).

Sub-pathway: L-serine from 3-phospho-D-glycerate
Step 1 of 3: phosphoglycerate dehydrogenase (EC 1.1.1.95); 2-oxoglutarate reductase (EC 1.1.1.399). Genes: HRUBRA_00401 (A0A095VV51), HRUBRA_01330 (A0A095XWR5)
  (2R)-3-phosphoglycerate + NAD(+) = 3-phosphooxypyruvate + NADH + H(+) [RHEA:12641]
  (R)-2-hydroxyglutarate + NAD(+) = 2-oxoglutarate + NADH + H(+) [RHEA:49612]
Step 2 of 3: phosphoserine transaminase (EC 2.6.1.52). Genes: serC (HRUBRA_00013, A0A095VW91)
  O-phospho-L-serine + 2-oxoglutarate = 3-phosphooxypyruvate + L-glutamate [RHEA:14329]
  4-(phosphooxy)-L-threonine + 2-oxoglutarate = (R)-3-hydroxy-2-oxo-4-phosphooxybutanoate + L-glutamate [RHEA:16573]
Step 3 of 3: phosphoserine phosphatase (EC 3.1.3.3). Genes: HRUBRA_01503 (A0A095XW08)
  O-phospho-D-serine + H2O = D-serine + phosphate [RHEA:24873]
  O-phospho-L-serine + H2O = L-serine + phosphate [RHEA:21208]
